Organism: Pigmentiphaga H8, genome GCF_003854895.1 (Betaproteobacteria); 5 of 24 orthologous groups of one pathway present.

- CysG, Uroporphyrinogen-III C-methyltransferase (COG0007; EC 2.1.1.107): EGT29_RS12270 (WP_124689265.1, 253 aa), EGT29_RS24380 (WP_124691416.1, 273 aa)
- CobM, Precorrin-4 methylase (COG2875; EC 2.1.1.133;EC 2.1.1.271): EGT29_RS25720 (WP_124691660.1, 258 aa)
- PduO, Cob(II)alamin adenosyltransferase (COG2096; EC 2.5.1.17): EGT29_RS06380 (WP_124688228.1, 185 aa)
- CbiB, Cobalamin biosynthesis protein CobD/CbiB (COG1270; EC 6.3.1.10): EGT29_RS08985 (WP_124688698.1, 331 aa)
- SirB, Sirohydrochlorin ferrochelatase (COG2138; EC 4.99.1.3): EGT29_RS26185 (WP_124691747.1, 130 aa)
Not found in this genome: CobF (COG2243), CobJ (COG1010), CobK (COG2099), CobL (COG2241), CobL (COG2242), CobH (COG2082), CobB (COG1797), CobN (COG1429), CobT2 (COG4547), BtuR (COG2109), CobQ (COG1492), CobY (COG2266), CobU (COG2087), CobS (COG0368), CbiK (COG4822), CbiG (COG2073), CbiD (COG1903), CobT (COG2038), CbiZ (COG1865)

Pathway or system: Cobalamine/B12 biosynthesis.
